# Aminoacyl-tRNA biosynthesis - Corynebacterium efficiens
KEGG pathway cef00970
Organism: Corynebacterium efficiens (Prokaryotes > Bacteria > Actinomycetota > Corynebacterium)
The steps and any description are KEGG's general ones. This genome's genes are matched to them by orthology.
Class: Genetic Information Processing > Translation

## Reactions
  L-Tyrosine => L-Tyrosyl-tRNA(Tyr). ATP + L-Tyrosine + tRNA(Tyr) <=> AMP + Diphosphate + L-Tyrosyl-tRNA(Tyr) (R02918, EC 6.1.1.1). Catalysed by tyrosyl-tRNA synthetase: CE1540.
  L-Alanine => L-Alanyl-tRNA. ATP + L-Alanine + tRNA(Ala) <=> AMP + Diphosphate + L-Alanyl-tRNA (R03038, EC 6.1.1.7). Catalysed by alanyl-tRNA synthetase: CE1748.
  L-Arginine => L-Arginyl-tRNA(Arg). ATP + L-Arginine + tRNA(Arg) <=> AMP + Diphosphate + L-Arginyl-tRNA(Arg) (R03646, EC 6.1.1.19). Catalysed by arginyl-tRNA synthetase: CE1276.
  L-Asparaginyl-tRNA(Asn) => L-Aspartyl-tRNA(Asn). L-Asparaginyl-tRNA(Asn) + L-Glutamate + Orthophosphate + ADP <=> L-Aspartyl-tRNA(Asn) + L-Glutamine + ATP + H2O (R04212, EC 6.3.5.6). Catalysed by aspartyl-tRNA(Asn)/glutamyl-tRNA(Gln) amidotransferase subunit A: CE0023, CE1345; aspartyl-tRNA(Asn)/glutamyl-tRNA(Gln) amidotransferase subunit B: CE1351; aspartyl-tRNA(Asn)/glutamyl-tRNA(Gln) amidotransferase subunit C: CE1344.
  L-Cysteine => L-Cysteinyl-tRNA(Cys). ATP + L-Cysteine + tRNA(Cys) <=> AMP + Diphosphate + L-Cysteinyl-tRNA(Cys) (R03650, EC 6.1.1.16). Catalysed by cysteinyl-tRNA synthetase: CE2516.
  Glutaminyl-tRNA => L-Glutamyl-tRNA(Gln). Glutaminyl-tRNA + L-Glutamate + Orthophosphate + ADP <=> L-Glutamyl-tRNA(Gln) + L-Glutamine + ATP + H2O (R03905, EC 6.3.5.7). Catalysed by aspartyl-tRNA(Asn)/glutamyl-tRNA(Gln) amidotransferase subunit A: CE0023, CE1345; aspartyl-tRNA(Asn)/glutamyl-tRNA(Gln) amidotransferase subunit B: CE1351; aspartyl-tRNA(Asn)/glutamyl-tRNA(Gln) amidotransferase subunit C: CE1344.
  Glycine => Glycyl-tRNA(Gly). ATP + Glycine + tRNA(Gly) <=> AMP + Diphosphate + Glycyl-tRNA(Gly) (R03654, EC 6.1.1.14). Catalysed by glycyl-tRNA synthetase: CE2178.
  L-Histidine => L-Histidyl-tRNA(His). ATP + L-Histidine + tRNA(His) <=> AMP + Diphosphate + L-Histidyl-tRNA(His) (R03655, EC 6.1.1.21). Catalysed by histidyl-tRNA synthetase: CE1763.
  L-Isoleucine => L-Isoleucyl-tRNA(Ile). ATP + L-Isoleucine + tRNA(Ile) <=> AMP + Diphosphate + L-Isoleucyl-tRNA(Ile) (R03656, EC 6.1.1.5). Catalysed by isoleucyl-tRNA synthetase: CE2043.
  L-Leucine => L-Leucyl-tRNA. ATP + L-Leucine + tRNA(Leu) <=> AMP + Diphosphate + L-Leucyl-tRNA (R03657, EC 6.1.1.4). Catalysed by leucyl-tRNA synthetase: CE2848.
  L-Lysine => L-Lysyl-tRNA. ATP + L-Lysine + tRNA(Lys) <=> AMP + Diphosphate + L-Lysyl-tRNA (R03658, EC 6.1.1.6). Catalysed by lysyl-tRNA synthetase, class II: CE2533.
  L-Methionine => L-Methionyl-tRNA. ATP + L-Methionine + tRNA(Met) <=> AMP + Diphosphate + L-Methionyl-tRNA (R03659, EC 6.1.1.10). Catalysed by methionyl-tRNA synthetase: CE0967.
  L-Methionyl-tRNA + 10-Formyltetrahydrofolate <=> Tetrahydrofolate + N-Formylmethionyl-tRNA (R03940, EC 2.1.2.9). Catalysed by methionyl-tRNA formyltransferase: CE1719.
  L-Phenylalanine => L-Phenylalanyl-tRNA(Phe). ATP + L-Phenylalanine + tRNA(Phe) <=> AMP + Diphosphate + L-Phenylalanyl-tRNA(Phe) (R03660, EC 6.1.1.20). Catalysed by phenylalanyl-tRNA synthetase alpha chain: CE1520; phenylalanyl-tRNA synthetase beta chain: CE1521.
  L-Proline => L-Prolyl-tRNA(Pro). ATP + L-Proline + tRNA(Pro) <=> AMP + Diphosphate + L-Prolyl-tRNA(Pro) (R03661, EC 6.1.1.15). Catalysed by prolyl-tRNA synthetase: CE1888.
  L-Serine => L-Seryl-tRNA(Ser). ATP + L-Serine + tRNA(Ser) <=> AMP + Diphosphate + L-Seryl-tRNA(Ser) (R03662, EC 6.1.1.11). Catalysed by seryl-tRNA synthetase: CE2724.
  L-Threonine => L-Threonyl-tRNA(Thr). ATP + L-Threonine + tRNA(Thr) <=> AMP + Diphosphate + L-Threonyl-tRNA(Thr) (R03663, EC 6.1.1.3). Catalysed by threonyl-tRNA synthetase: CE1785.
  L-Tryptophan => L-Tryptophanyl-tRNA(Trp). ATP + L-Tryptophan + tRNA(Trp) <=> AMP + Diphosphate + L-Tryptophanyl-tRNA(Trp) (R03664, EC 6.1.1.2). Catalysed by tryptophanyl-tRNA synthetase: CE0696.
  L-Valine => L-Valyl-tRNA(Val). ATP + L-Valine + tRNA(Val) <=> AMP + Diphosphate + L-Valyl-tRNA(Val) (R03665, EC 6.1.1.9). Catalysed by valyl-tRNA synthetase: CE2282.
  L-Aspartate => L-Aspartyl-tRNA(Asp). tRNA(Asp) + L-Aspartate + ATP <=> L-Aspartyl-tRNA(Asp) + Diphosphate + AMP (R05577, EC 6.1.1.12). Catalysed by aspartyl-tRNA synthetase: CE1752.
  L-Glutamate => L-Glutamyl-tRNA(Glu). tRNA(Glu) + L-Glutamate + ATP <=> L-Glutamyl-tRNA(Glu) + Diphosphate + AMP (R05578, EC 6.1.1.17). Catalysed by glutamyl-tRNA synthetase: CE0203, CE1389.
  L-Serine => L-Seryl-tRNA(Sec). ATP + L-Serine + tRNA(Sec) <=> AMP + Diphosphate + L-Seryl-tRNA(Sec) (R08218, EC 6.1.1.11). Catalysed by seryl-tRNA synthetase: CE2724.

## Other genes on the map
  tRNA-Ala(TGC) (tRNA-Ala-1): tRNA-Ala [K14218]
  tRNA-Ala(GGC) (tRNA-Ala-2): tRNA-Ala [K14218]
  tRNA-Ala(GGC) (tRNA-Ala-3): tRNA-Ala [K14218]
  tRNA-Arg(ACG) (tRNA-Arg-1): tRNA-Arg [K14219]
  tRNA-Arg(ACG) (tRNA-Arg-2): tRNA-Arg [K14219]
  tRNA-Arg(CCT) (tRNA-Arg-3): tRNA-Arg [K14219]
  tRNA-Arg(CCG) (tRNA-Arg-4): tRNA-Arg [K14219]
  tRNA-Arg(TCT) (tRNA-Arg-5): tRNA-Arg [K14219]
  tRNA-Asn(GTT) (tRNA-Asn): tRNA-Asn [K14220]
  tRNA-Asp(GTC) (tRNA-Asp-1): tRNA-Asp [K14221]
  tRNA-Asp(GTC) (tRNA-Asp-2): tRNA-Asp [K14221]
  tRNA-Cys(GCA) (tRNA-Cys): tRNA-Cys [K14222]
  tRNA-Gln(TTG) (tRNA-Gln-1): tRNA-Gln [K14223]
  tRNA-Gln(CTG) (tRNA-Gln-2): tRNA-Gln [K14223]
  tRNA-Gln(CTG) (tRNA-Gln-3): tRNA-Gln [K14223]
  tRNA-Glu(CTC) (tRNA-Glu-1): tRNA-Glu [K14224]
  tRNA-Glu(CTC) (tRNA-Glu-2): tRNA-Glu [K14224]
  tRNA-Glu(CTC) (tRNA-Glu-3): tRNA-Glu [K14224]
  tRNA-Glu(TTC) (tRNA-Glu-4): tRNA-Glu [K14224]
  tRNA-Gly(GCC) (tRNA-Gly-1): tRNA-Gly [K14225]
  tRNA-Gly(GCC) (tRNA-Gly-2): tRNA-Gly [K14225]
  tRNA-Gly(GCC) (tRNA-Gly-3): tRNA-Gly [K14225]
  tRNA-Gly(TCC) (tRNA-Gly-4): tRNA-Gly [K14225]
  tRNA-Gly(CCC) (tRNA-Gly-5): tRNA-Gly [K14225]
  tRNA-His(GTG) (tRNA-His): tRNA-His [K14226]
  tRNA-Ile(GAT) (tRNA-Ile): tRNA-Ile [K14227]
  tRNA-Leu(CAG) (tRNA-Leu-1): tRNA-Leu [K14228]
  tRNA-Leu(TAA) (tRNA-Leu-2): tRNA-Leu [K14228]
  tRNA-Leu(CAA) (tRNA-Leu-3): tRNA-Leu [K14228]
  tRNA-Leu(GAG) (tRNA-Leu-4): tRNA-Leu [K14228]
  tRNA-Leu(GAG) (tRNA-Leu-5): tRNA-Leu [K14228]
  tRNA-Leu(TAG) (tRNA-Leu-6): tRNA-Leu [K14228]
  tRNA-Lys(CTT) (tRNA-Lys-1): tRNA-Lys [K14229]
  tRNA-Lys(CTT) (tRNA-Lys-2): tRNA-Lys [K14229]
  tRNA-Lys(TTT) (tRNA-Lys-3): tRNA-Lys [K14229]
  tRNA-Met(CAT) (tRNA-Met-1): tRNA-Met [K14230]
  tRNA-Met(CAT) (tRNA-Met-2): tRNA-Met [K14230]
  tRNA-Met(CAT) (tRNA-Met-3): tRNA-Met [K14230]
  tRNA-Met(CAT) (tRNA-Met-4): tRNA-Met [K14230]
  tRNA-Phe(GAA) (tRNA-Phe): tRNA-Phe [K14231]
  tRNA-Pro(CGG) (tRNA-Pro-1): tRNA-Pro [K14232]
  tRNA-Pro(GGG) (tRNA-Pro-2): tRNA-Pro [K14232]
  tRNA-Pro(TGG) (tRNA-Pro-3): tRNA-Pro [K14232]
  tRNA-Ser(TGA) (tRNA-Ser-1): tRNA-Ser [K14233]
  tRNA-Ser(GCT) (tRNA-Ser-2): tRNA-Ser [K14233]
  tRNA-Ser(CGA) (tRNA-Ser-3): tRNA-Ser [K14233]
  tRNA_Ser(GGA) (tRNA-Ser-4): tRNA-Ser [K14233]
  tRNA-Thr(CGT) (tRNA-Thr-1): tRNA-Thr [K14234]
  tRNA-Thr(GGT) (tRNA-Thr-2): tRNA-Thr [K14234]
  tRNA-Thr(TGT) (tRNA-Thr-3): tRNA-Thr [K14234]
  tRNA-Trp(CCA) (tRNA-Trp): tRNA-Trp [K14235]
  tRNA-Tyr(GTA) (tRNA-Tyr): tRNA-Tyr [K14236]
  tRNA-Val(GAC) (tRNA-Val-1): tRNA-Val [K14237]
  tRNA-Val(GAC) (tRNA-Val-2): tRNA-Val [K14237]
  tRNA-Val(CAC) (tRNA-Val-3): tRNA-Val [K14237]
  tRNA-Val(TAC) (tRNA-Val-4): tRNA-Val [K14237]
